Pathway: Nucleotide excision repair - Rickettsia rhipicephali
KEGG pathway rre03420
Organism: Rickettsia rhipicephali (Prokaryotes > Bacteria > Alphaproteobacteria > Rickettsia)
Projected from a reference pathway through KEGG orthologs, so not all of it need apply to this organism.
Class: Genetic Information Processing > Replication and repair

Genes
- ligA (MCC_06645): DNA ligase (NAD+) [K01972; EC 6.5.1.2]
- MCC_04045: ATP-dependent DNA helicase UvrD/PcrA/SRS2 [K03657; EC 5.6.2.4]
- uvrA (MCC_00065): excinuclease ABC subunit A [K03701]
- MCC_02035: excinuclease ABC subunit B [K03702]
- uvrC (MCC_05435): excinuclease ABC subunit C [K03703]
- MCC_05670: transcription-repair coupling factor (superfamily II helicase) [K03723; EC 5.6.2.4]
